Pathway: Pantothenate and CoA biosynthesis - Corynebacterium confusum
KEGG pathway ccou00770
Organism: Corynebacterium confusum (Prokaryotes > Bacteria > Actinomycetota > Corynebacterium)
The steps and any description are KEGG's general ones. This genome's genes are matched to them by orthology.
Class: Metabolism > Metabolism of cofactors and vitamins

[Coenzyme A biosynthesis, pantothenate => CoA (module M00120, complete in this genome)]
1) Pantothenate => D-4'-Phosphopantothenate. ATP + Pantothenate <=> ADP + D-4'-Phosphopantothenate (R03018, EC 2.7.1.33). Catalysed by type I pantothenate kinase: coaA (CCONF_04305).
2) D-4'-Phosphopantothenate => (R)-4'-Phosphopantothenoyl-L-cysteine. CTP + D-4'-Phosphopantothenate + L-Cysteine <=> CMP + Diphosphate + (R)-4'-Phosphopantothenoyl-L-cysteine (R04231, EC 6.3.2.5). Catalysed by phosphopantothenoylcysteine decarboxylase / phosphopantothenate---cysteine ligase: coaBC (CCONF_06410).
3) (R)-4'-Phosphopantothenoyl-L-cysteine => Pantetheine 4'-phosphate. (R)-4'-Phosphopantothenoyl-L-cysteine <=> Pantetheine 4'-phosphate + CO2 (R03269, EC 4.1.1.36). Catalysed by phosphopantothenoylcysteine decarboxylase / phosphopantothenate---cysteine ligase: coaBC.
4) Pantetheine 4'-phosphate <=> Dephospho-CoA. ATP + Pantetheine 4'-phosphate <=> Diphosphate + Dephospho-CoA (R03035, EC 2.7.7.3). Catalysed by pantetheine-phosphate adenylyltransferase: coaD (CCONF_05470).
5) Dephospho-CoA => CoA. ATP + Dephospho-CoA <=> ADP + CoA (R00130, EC 2.7.1.24). Catalysed by dephospho-CoA kinase: coaE (CCONF_05535).

[Further reactions]
- L-Valine <=> 3-Methyl-2-oxobutanoic acid. L-Valine + 2-Oxoglutarate <=> 3-Methyl-2-oxobutanoic acid + L-Glutamate (R01214, EC 2.6.1.42). Catalysed by branched-chain amino acid aminotransferase: ilvE1 (CCONF_08030).
- (R)-Pantoate + beta-Alanine => Pantothenate. ATP + (R)-Pantoate + beta-Alanine <=> AMP + Diphosphate + Pantothenate (R02473, EC 6.3.2.1). Catalysed by pantoate--beta-alanine ligase: panC (CCONF_10030).
- CoA + Apo-[acyl-carrier protein] => Acyl-carrier protein + Adenosine 3',5'-bisphosphate. CoA + Apo-[acyl-carrier protein] <=> Adenosine 3',5'-bisphosphate + Acyl-carrier protein (R01625, EC 2.7.8.7). Catalysed by holo-[acyl-carrier protein] synthase: acpS (CCONF_09295).
- Pyruvate => (S)-2-Acetolactate. (S)-2-Acetolactate + CO2 <=> 2 Pyruvate (R00226, EC 2.2.1.6). Catalysed by acetolactate synthase I/II/III large subunit: ilvB (CCONF_05275); acetolactate synthase I/III small subunit: ilvH (CCONF_05280).
- (S)-2-Acetolactate => (R)-2,3-Dihydroxy-3-methylbutanoate. (R)-2,3-Dihydroxy-3-methylbutanoate + NADP+ <=> (S)-2-Acetolactate + NADPH + H+ (R04439, EC 1.1.1.86). Catalysed by ketol-acid reductoisomerase: ilvC (CCONF_05285).
- (R)-2,3-Dihydroxy-3-methylbutanoate => 3-Methyl-2-oxobutanoic acid. (R)-2,3-Dihydroxy-3-methylbutanoate <=> 3-Methyl-2-oxobutanoic acid + H2O (R04441, EC 4.2.1.9). Catalysed by dihydroxy-acid dehydratase: ilvD (CCONF_05265).
- Pantetheine => Pantetheine 4'-phosphate. ATP + Pantetheine <=> ADP + Pantetheine 4'-phosphate (R02971, EC 2.7.1.33). Catalysed by type I pantothenate kinase: coaA.
- N-((R)-Pantothenoyl)-L-cysteine => (R)-4'-Phosphopantothenoyl-L-cysteine. ATP + N-((R)-Pantothenoyl)-L-cysteine <=> ADP + (R)-4'-Phosphopantothenoyl-L-cysteine (R04391, EC 2.7.1.33). Catalysed by type I pantothenate kinase: coaA.

[Modules complete in this genome]
- Valine/isoleucine biosynthesis, pyruvate => valine / 2-oxobutanoate => isoleucine (M00019)
- Coenzyme A biosynthesis, pantothenate => CoA (M00120)
